Organism: Acer truncatum
Source: MapMan bin assignment (PLAZA 5.0)

Genes assigned to this bin (2):
- Atru.chr12.1747
- Atru.chr8.418

MapMan bin: Lipid metabolism > fatty acid biosynthesis > acetyl-CoA carboxylation > polymeric acetyl-CoA carboxylase complex > BC-BCCP-BADC subcomplex > biotin carboxyl carrier subunit (BCCP)
Identifier: 5.1.3.2.3.2
Parent bin: Lipid metabolism > fatty acid biosynthesis > acetyl-CoA carboxylation > polymeric acetyl-CoA carboxylase complex > BC-BCCP-BADC subcomplex
